A KEGG organism pathway
Organism: Odobenus rosmarus divergens (Pacific walrus) (Eukaryotes > Animals > Mammals > Carnivora)
The steps and any description are KEGG's general ones. This genome's genes are matched to them by orthology.

Interactions and regulation (reference wiring, genes placed by orthology):
  CD46 binds MSN.
  RIGI activates MAVS.
  MAVS activates TRAF3 and CHUK/IKBKB/IKBKG.
  TRAF3 activates the complex of IKBKE + TBK1.
  The complex of IKBKE + TBK1 activates IRF3 by phosphorylation.
  IRF3 induces expression of IFNA5 group (IFNA5, 101377641 [IFNA], 101374322 [IFNA], 101374610 [IFNA], 101379735 [IFNA]) and IFNB1.
  CHUK/IKBKB/IKBKG activates NFKBIB/NFKBIA.
  IFIH1 activates MAVS.
  NFKB1/RELA induces expression of IFNA5 group and IFNB1.
  TLR2/TLR4/101367407 [TLR2] activates MYD88.
  MYD88 activates IRAK1/IRAK4.
  IRAK1/IRAK4 activates TRAF6.
  TRAF6 activates the complex of MAP3K7 + TAB2.
  The complex of MAP3K7 + TAB2 activates CHUK/IKBKB/IKBKG by phosphorylation.
  The complex of MAP3K7 + TAB2 indirectly activates MAPK10/MAPK8/MAPK9.
  MAPK10/MAPK8/MAPK9 activates JUN/FOS.
  JUN/FOS induces expression of IL1A/IL1B, IL6 and IL12A/IL12B.
  TLR7/101370160 [TLR9] activates MYD88.
  IRAK1/IRAK4 activates IRF7.
  IRF7 induces expression of IFNA5 group and IFNB1.
  IFNB1 group (IFNA5, IFNB1, 101377641 [IFNA], 101374322 [IFNA], 101374610 [IFNA], 101379735 [IFNA]) activates IFNAR1/IFNAR2.
  IFNAR1/IFNAR2 binds JAK1/TYK2.
  JAK1/TYK2 activates STAT1/STAT2 by phosphorylation.
  STAT1/STAT2 binds IRF9.
  IRF9 induces expression of OAS2/OAS1/OAS3, ADAR, MX1/MX2 and EIF2AK1 group (EIF2AK1, EIF2AK2, EIF2AK3, EIF2AK4).
  RACK1/101362469 [RACK1] binds IFNAR1/IFNAR2 and STAT1/STAT2.
  TNFAIP3 inhibits TRAF6.
  NFKB1/RELA induces expression of IL1A/IL1B, IL6 and IL12A/IL12B.
  EIF2AK1 group phosphorylates EIF2S1.
  FASLG activates FAS.
  FAS activates FADD.
  FADD activates CASP8.
  CASP8 activates CASP3 and BID.
  BID activates BAX and BAK1.
  RCHY1 inhibits TP53 by ubiquitination.
  TP73 induces expression of BBC3.
  TRADD activates FADD.
  BAD inhibits BCL2 and BCL2L1.
  BCL2 inhibits BAX and BAK1.
  101386882 [CYC]/101386944 [CYC] activates CASP9.
  CASP9 activates CASP3.
  APAF1 activates CASP9.
  CDKN1B inhibits the complex of CCND1 group (CCND1, CCND2, CCND3, CCNE2, CCNE1) + CDK4/CDK6/CDK2.
  IL2 activates IL2RA/IL2RB/IL2RG.
  IL2RA/IL2RB/IL2RG binds JAK1/JAK3.
  JAK1/JAK3 activates STAT3/STAT5A/STAT5B by phosphorylation.
  CD28 indirectly activates PIK3R3 group (PIK3R3, PIK3R1, PIK3R2, PIK3CA, PIK3CB, PIK3CD).
  PIK3R3 group activates Phosphatidylinositol-3,4,5-trisphosphate.
  Phosphatidylinositol-3,4,5-trisphosphate activates AKT1/AKT3/AKT2.
  AKT1/AKT3/AKT2 inhibits GSK3B by phosphorylation.
  CBLB inhibits PIK3R3 group by ubiquitination.
  SLAMF1 inhibits and represses expression of IL12A/IL12B.
  FCGR2B inhibits and represses expression of IL12A/IL12B.

Genes:
  CD46 (101383456): membrane cofactor protein [K04007]
  MSN (101372959): moesin [K05763]
  SLAMF1 (101385112): signaling lymphocytic activation molecule [K06536]
  CD209 (101383340): CD209 antigen isoform X1 [K06563]
  RIGI (101383901): probable ATP-dependent RNA helicase DDX58 [K12646; EC 5.6.2.6]
  IFIH1 (101381886): interferon-induced helicase C domain-containing protein 1 [K12647; EC 5.6.2.6]
  MAVS (101367736): mitochondrial antiviral-signaling protein [K12648]
  TRAF3 (101374855): TNF receptor-associated factor 3 isoform X1 [K03174]
  IKBKE (101366827): inhibitor of nuclear factor kappa-B kinase subunit epsilon [K07211; EC 2.7.11.10]
  TBK1 (101362394): serine/threonine-protein kinase TBK1 isoform X2 [K05410; EC 2.7.11.10]
  IRF3 (101386524): interferon regulatory factor 3 [K05411]
  CHUK (101364103): inhibitor of nuclear factor kappa-B kinase subunit alpha [K04467; EC 2.7.11.10]
  IKBKB (101375346): inhibitor of nuclear factor kappa-B kinase subunit beta isoform X1 [K07209; EC 2.7.11.10]
  IKBKG (101384959): NF-kappa-B essential modulator isoform X2 [K07210]
  NFKBIB (101386560): NF-kappa-B inhibitor beta isoform X2 [K02581]
  NFKBIA (101384149): NF-kappa-B inhibitor alpha [K04734]
  NFKB1 (101371488): nuclear factor NF-kappa-B p105 subunit isoform X1 [K02580]
  RELA (101381225): transcription factor p65 [K04735]
  TLR7 (101370150): toll-like receptor 7 [K05404]
  101370160: toll-like receptor 9 isoform X2 [K10161]
  MYD88 (101363951): myeloid differentiation primary response protein MyD88 isoform X1 [K04729]
  IRAK1 (101382179): interleukin-1 receptor-associated kinase 1 isoform X1 [K04730; EC 2.7.11.1]
  IRAK4 (101380365): interleukin-1 receptor-associated kinase 4 isoform X1 [K04733; EC 2.7.11.1]
  IRF7 (101374020): interferon regulatory factor 7 isoform X1 [K09447]
  101377641: interferon alpha [K05414]
  IFNA5 (101378214): interferon alpha-5 [K05414]
  101374322: interferon alpha [K05414]
  101374610: interferon alpha [K05414]
  101379735: interferon alpha [K05414]
  IFNB1 (101374900): interferon beta [K05415]
  TLR2 (101363280): toll-like receptor 2 [K10159]
  101367407: uncharacterized protein LOC101367407 [K10159]
  TLR4 (101371071): toll-like receptor 4 [K10160]
  TRAF6 (101362953): TNF receptor-associated factor 6 [K03175; EC 2.3.2.27]
  CSNK2A2 (101364264): casein kinase II subunit alpha' [K03097; EC 2.7.11.1]
  CSNK2A1 (101373397): casein kinase II subunit alpha isoform X1 [K03097; EC 2.7.11.1]
  CSNK2B (101371857): casein kinase II subunit beta isoform X1 [K03115]
  TNFAIP3 (101377530): tumor necrosis factor alpha-induced protein 3 [K11859; EC 3.4.19.12]
  MAP3K7 (101376824): mitogen-activated protein kinase kinase kinase 7 isoform X1 [K04427; EC 2.7.11.25]
  TAB2 (101369627): TGF-beta-activated kinase 1 and MAP3K7-binding protein 2 [K04404]
  MAPK10 (101367488): mitogen-activated protein kinase 10 isoform X1 [K04440; EC 2.7.11.24]
  MAPK8 (101374143): mitogen-activated protein kinase 8 isoform X3 [K04440; EC 2.7.11.24]
  MAPK9 (101376185): mitogen-activated protein kinase 9 isoform X2 [K04440; EC 2.7.11.24]
  JUN (101368207): transcription factor AP-1 isoform X1 [K04448]
  FOS (101366773): proto-oncogene c-Fos isoform X1 [K04379]
  IL1A (101382716): interleukin-1 alpha isoform X1 [K04383]
  IL1B (101383005): interleukin-1 beta [K04519]
  IL6 (101377851): interleukin-6 isoform X1 [K05405]
  IL12A (101367178): interleukin-12 subunit alpha [K05406]
  IL12B (101372789): interleukin-12 subunit beta isoform X1 [K05425]
  IFNAR1 (101370046): interferon alpha/beta receptor 1 [K05130]
  IFNAR2 (101386107): interferon alpha/beta receptor 2 [K05131]
  101362469: WD repeat-containing protein 5-like [K14753]
  RACK1 (101376970): guanine nucleotide-binding protein subunit beta-2-like 1 isoform X1 [K14753]
  JAK1 (101365648): tyrosine-protein kinase JAK1 [K11217; EC 2.7.10.2]
  TYK2 (101377296): non-receptor tyrosine-protein kinase TYK2 isoform X1 [K11219; EC 2.7.10.2]
  STAT1 (101378785): signal transducer and activator of transcription 1-alpha/beta [K11220]
  STAT2 (101368050): signal transducer and activator of transcription 2 isoform X1 [K11221]
  IRF9 (101379624): interferon regulatory factor 9 isoform X1 [K04693]
  OAS2 (101369458): 2'-5'-oligoadenylate synthase 2 [K14216; EC 2.7.7.84]
  OAS1 (101373749): 2'-5'-oligoadenylate synthase 1 [K14216; EC 2.7.7.84]
  OAS3 (101374040): 2'-5'-oligoadenylate synthase 3 [K14216; EC 2.7.7.84]
  ADAR (101367365): double-stranded RNA-specific adenosine deaminase [K12968; EC 3.5.4.37]
  MX1 (101382739): interferon-induced GTP-binding protein Mx1 isoform X1 [K14754]
  MX2 (101367270): interferon-induced GTP-binding protein Mx2 [K14754]
  EIF2AK1 (101380155): eukaryotic translation initiation factor 2-alpha kinase 1 isoform X1 [K16194; EC 2.7.11.1]
  EIF2AK2 (101373670): interferon-induced, double-stranded RNA-activated protein kinase [K16195; EC 2.7.11.1]
  EIF2AK3 (101365565): eukaryotic translation initiation factor 2-alpha kinase 3 isoform X1 [K08860; EC 2.7.11.1]
  EIF2AK4 (101374587): eukaryotic translation initiation factor 2-alpha kinase 4 [K16196; EC 2.7.11.1]
  RAB9A (101386908): ras-related protein Rab-9A [K07899]
  RAB9B (101362295): ras-related protein Rab-9B [K07900]
  HSPA1L (101376115): heat shock 70 kDa protein 1-like isoform X2 [K03283]
  101376406: heat shock 70 kDa protein 1 [K03283]
  HSPA8 (101370862): heat shock cognate 71 kDa protein isoform X1 [K03283]
  101375744: LOW QUALITY PROTEIN: heat shock cognate 71 kDa protein-like [K03283]
  HSPA6 (101371103): LOW QUALITY PROTEIN: heat shock 70 kDa protein 6 [K03283]
  EIF3H (101367707): eukaryotic translation initiation factor 3 subunit H isoform X1 [K03247]
  EIF2S1 (101363609): eukaryotic translation initiation factor 2 subunit 1 [K03237]
  RCHY1 (101382341): RING finger and CHY zinc finger domain-containing protein 1 isoform X1 [K10144; EC 2.3.2.27]
  TP53 (101362427): cellular tumor antigen p53 [K04451]
  TP73 (101377328): tumor protein p73 isoform X2 [K10148]
  BBC3 (101366869): bcl-2-binding component 3 [K10132]
  FASLG (101381319): tumor necrosis factor ligand superfamily member 6 isoform X1 [K04389]
  FAS (101369551): tumor necrosis factor receptor superfamily member 6 [K04390]
  TRADD (101368290): tumor necrosis factor receptor type 1-associated DEATH domain protein isoform X2 [K03171]
  FADD (101385048): FAS-associated death domain protein [K02373]
  CASP8 (101365855): caspase-8 isoform X1 [K04398; EC 3.4.22.61]
  BID (101371120): BH3-interacting domain death agonist [K04726]
  BAX (101371652): apoptosis regulator BAX isoform X1 [K02159]
  BAK1 (101380231): bcl-2 homologous antagonist/killer [K14021]
  BCL2 (101372267): apoptosis regulator Bcl-2 [K02161]
  BCL2L1 (101380440): bcl-2-like protein 1 isoform X1 [K04570]
  BAD (101375422): bcl2-associated agonist of cell death [K02158]
  101386882: cytochrome c [K08738]
  101386944: cytochrome c [K08738]
  APAF1 (101383104): apoptotic protease-activating factor 1 isoform X1 [K02084]
  CASP9 (101362812): caspase-9 isoform X1 [K04399; EC 3.4.22.62]
  CASP3 (101371336): caspase-3 isoform X2 [K02187; EC 3.4.22.56]
  CDKN1B (101362774): cyclin-dependent kinase inhibitor 1B [K06624]
  CCND1 (101371532): G1/S-specific cyclin-D1 [K04503]
  CCND2 (101363193): G1/S-specific cyclin-D2 [K10151]
  CCND3 (101372891): G1/S-specific cyclin-D3 isoform X1 [K10152]
  CCNE2 (101366323): G1/S-specific cyclin-E2 [K06626]
  CCNE1 (101382136): G1/S-specific cyclin-E1 [K06626]
  CDK4 (101362330): cyclin-dependent kinase 4 isoform X1 [K02089; EC 2.7.11.22]
  CDK6 (101378405): cyclin-dependent kinase 6 [K02091; EC 2.7.11.22]
  CDK2 (101383299): cyclin-dependent kinase 2 isoform X2 [K02206; EC 2.7.11.22]
  CD3D (101385969): T-cell surface glycoprotein CD3 delta chain [K06450]
  CD3E (101385667): T-cell surface glycoprotein CD3 epsilon chain [K06451]
  CD3G (101386261): T-cell surface glycoprotein CD3 gamma chain isoform X1 [K06452]
  CD28 (101374233): T-cell-specific surface glycoprotein CD28 [K06470]
  IL2 (101386196): interleukin-2 [K05429]
  IL2RA (101378506): interleukin-2 receptor subunit alpha [K05068]
  IL2RB (101366322): interleukin-2 receptor subunit beta [K05069]
  IL2RG (101374379): cytokine receptor common subunit gamma [K05070]
  PIK3R3 (101374787): phosphatidylinositol 3-kinase regulatory subunit gamma [K02649]
  PIK3R1 (101370100): phosphatidylinositol 3-kinase regulatory subunit alpha isoform X1 [K02649]
  PIK3R2 (101371800): phosphatidylinositol 3-kinase regulatory subunit beta [K02649]
  PIK3CA (101370689): phosphatidylinositol 4,5-bisphosphate 3-kinase catalytic subunit alpha isoform [K00922; EC 2.7.1.153]
  PIK3CB (101385241): phosphatidylinositol 4,5-bisphosphate 3-kinase catalytic subunit beta isoform isoform X1 [K00922; EC 2.7.1.153]
  PIK3CD (101385267): phosphatidylinositol 4,5-bisphosphate 3-kinase catalytic subunit delta isoform [K00922; EC 2.7.1.153]
  CBLB (101374044): E3 ubiquitin-protein ligase CBL-B [K22517; EC 2.3.2.27]
  AKT1 (101383166): RAC-alpha serine/threonine-protein kinase isoform X1 [K04456; EC 2.7.11.1]
  AKT3 (101382320): RAC-gamma serine/threonine-protein kinase isoform X1 [K04456; EC 2.7.11.1]
  AKT2 (101374757): RAC-beta serine/threonine-protein kinase isoform X1 [K04456; EC 2.7.11.1]
  GSK3B (101365718): glycogen synthase kinase-3 beta isoform X1 [K03083; EC 2.7.11.26]
  JAK3 (101369142): tyrosine-protein kinase JAK3 [K11218; EC 2.7.10.2]
  STAT3 (101373587): signal transducer and activator of transcription 3 isoform X1 [K04692]
  STAT5A (101372719): signal transducer and activator of transcription 5A isoform X1 [K11223]
  STAT5B (101372217): signal transducer and activator of transcription 5B isoform X2 [K11224]
  FCGR2B (101363428): low affinity immunoglobulin gamma Fc region receptor II-b isoform X3 [K12560]

Compounds on the reference map, across all species:
Phosphatidylinositol-3,4,5-trisphosphate

The pathway described above: Measles - Odobenus rosmarus divergens (Pacific walrus)
KEGG pathway oro05162
Class: Human Diseases > Infectious disease: viral

Measles virus (MV) is highly contagious virus that leads infant death worldwide. Humans are the unique natural reservoir for this virus. MV infection is characterized by virus-induced immune suppression that can lead to increased susceptibility to secondary bacterial and viral infections. The P, V and C proteins act as virulence factors to suppress innate immune response in host by inhibiting signaling for both type I IFN induction and JAK/STAT-mediated interferon-stimulated gene (ISG) induction. Moreover,  H protein expressed on viral particles and binding to SLAM or CD46,  as well as N protein liberated from infected cells and interacting with Fc-gamma R, causes an inhibition of IL-12 synthesis in dendritic cells. IL-12 is a key cytokine inducing cellular immune responses to protect host from the harm caused by pathogenic infections.

Related pathways:
  Cell cycle; p53 signaling pathway; Ubiquitin mediated proteolysis; Apoptosis; Toll-like receptor signaling pathway; RIG-I-like receptor signaling pathway; JAK-STAT signaling pathway; Th1 and Th2 cell differentiation; T cell receptor signaling pathway
